Pathway: beta-Alanine metabolism - Porcisia hertigi
KEGG pathway phet00410
Organism: Porcisia hertigi (Eukaryotes > Protists > Euglenozoa > Kinetoplasts)
Genes are placed on KEGG's reference pathway by orthology. The organism may not use every step.
Class: Metabolism > Metabolism of other amino acids

Reactions
* Propenoyl-CoA <=> 3-Hydroxypropionyl-CoA. 3-Hydroxypropionyl-CoA <=> Propenoyl-CoA + H2O (R03045, EC 4.2.1.17). Catalysed by enoyl-CoA hydratase: JKF63_00443 (94286571).
* 3-Hydroxypropionyl-CoA <=> 3-Hydroxypropanoate. 3-Hydroxypropanoate + CoA <=> 3-Hydroxypropionyl-CoA + H2O (R03158, EC 3.1.2.4). Catalysed by 3-hydroxyisobutyryl-CoA hydrolase: JKF63_02731 (94288832), JKF63_02732 (94288833), JKF63_02733 (94288834).
* Malonyl-CoA => Acetyl-CoA. Malonyl-CoA <=> Acetyl-CoA + CO2 (R00233, EC 4.1.1.9). Catalysed by malonyl-CoA decarboxylase: JKF63_06440 (94292467).
* 3-Aminopropanal => beta-Alanine. 3-Aminopropanal + NAD+ + H2O <=> beta-Alanine + NADH + H+ (R00904, EC 1.2.1.3). Catalysed by aldehyde dehydrogenase (NAD+): JKF63_04613 (94290672).
* 4-Aminobutyraldehyde => 4-Aminobutanoate. 4-Aminobutyraldehyde + NAD+ + H2O <=> 4-Aminobutanoate + NADH + H+ (R02549, EC 1.2.1.3). Catalysed by aldehyde dehydrogenase (NAD+): JKF63_04613.
